A KEGG organism pathway
Organism: Taurinivorans muris (Prokaryotes > Bacteria > Thermodesulfobacteriota > Taurinivorans)
The steps and any description are KEGG's general ones. This genome's genes are matched to them by orthology.

Interactions and regulation (reference wiring, genes placed by orthology)
JBF11_09110 [cheA] activates JBF11_03770 [cheY]/JBF11_09105 [cheY], JBF11_09090 [cheB] and JBF11_06160 [cheV] by phosphorylation.
JBF11_09090 [cheB] activates and inhibits JBF11_00350 [mcp] by demethylation.
JBF11_00350 [mcp] activates the complex of JBF11_04370 [cheW]/JBF11_05815 [cheW] + JBF11_09110 [cheA].
JBF11_03770 [cheY]/JBF11_09105 [cheY] acts indirectly on the complex of fliN + fliM + fliG.
The complex of fliN + fliM + fliG acts indirectly on the complex of JBF11_04265 [motA] + JBF11_04270 [motB].
JBF11_09100 [cheR] activates and inhibits JBF11_00350 [mcp] by methylation.
fliN inhibits JBF11_03770 [cheY]/JBF11_09105 [cheY] by dephosphorylation.

Genes
JBF11_00350: HAMP domain-containing protein [K03406]
JBF11_09110: Hpt domain-containing protein [K03407; EC 2.7.13.3]
JBF11_04370: purine-binding chemotaxis protein CheW [K03408]
JBF11_05815: chemotaxis protein CheW [K03408]
JBF11_03770: chemotaxis response regulator CheY [K03413]
JBF11_09105: response regulator [K03413]
JBF11_09090: chemotaxis response regulator protein-glutamate methylesterase [K03412; EC 3.1.1.61, 3.5.1.44]
JBF11_06160: chemotaxis protein CheV [K03415]
JBF11_09100: protein-glutamate O-methyltransferase CheR [K00575; EC 2.1.1.80]
fliG (JBF11_09160): flagellar motor switch protein FliG [K02410]
fliM (JBF11_01760): flagellar motor switch protein FliM [K02416]
fliN (JBF11_04535): flagellar motor switch protein FliN [K02417]
JBF11_04265: MotA/TolQ/ExbB proton channel family protein [K02556]
JBF11_04270: flagellar motor protein MotB [K02557]

Name of this pathway: Bacterial chemotaxis - Taurinivorans muris
KEGG pathway tmur02030
Class: Cellular Processes > Cell motility

Chemotaxis is the process by which cells sense chemical gradients in their environment and then move towards more favorable conditions. In chemotaxis, events at the receptors control autophosphorylation of the CheA histidine kinase, and the phosphohistidine is the substrate for the response regulator CheY, which catalyzes the transfer of the phosphoryl group to a conserved aspartate. The resulting CheY-P can interact with the switch mechanism in the motor. This interaction causes a change in behavior, such as in direction or speed of rotation of flagella.
